Organism: Glycine soja

Inferred computationally, by protein orthology, from the curated rice pathway; names of forms and residue numbers follow that pathway's proteins.

Steps in order:

1. homoserine kinase
Reaction: homoserine + ATP -> O-phospho-L-homoserine + ADP
Location: plastid stroma
Catalyst: LOC114383697 [cytosol], homoserine kinase activity (EC 2.7.1.39)
Where:
  homoserine = L-homoserine
Follows, from another pathway: homoserine dehydrogenase
Leads to: step 2

2. threonine synthase
Reaction: O-phospho-L-homoserine + H2O -> Pi + L-Thr
Location: cytosol
Catalyst: Homologues of threonine synthase (LOC_OS01G49890.1), threonine synthase activity (EC 4.2.3.1)
Where:
  L-Thr = L-threonine zwitterion
  Homologues of threonine synthase (LOC_OS01G49890.1) = any of LOC114393075, LOC114376879, LOC114385711

Members (4): LOC114376879, LOC114383697, LOC114385711, LOC114393075

Pathway: Threonine biosynthesis from homoserine
Plant Reactome R-GSO-1119262; GO: L-threonine biosynthetic process (GO:0009088)

Parent pathway: Amino acid biosynthesis